D-glucarate degradation in Virgibacillus necropolis

Class: Carbohydrate acid metabolism. Proteins placed by automatic annotation (unreviewed entries).

Sub-pathway: 2,5-dioxopentanoate from D-glucarate
Step 2 of 2: 5-dehydro-4-deoxyglucarate dehydratase (EC 4.2.1.41). Genes: kdgD (CFK40_15180, A0A221MF19)
  5-dehydro-4-deoxy-D-glucarate + H(+) = 2,5-dioxopentanoate + CO2 + H2O [RHEA:24608]
